A KEGG organism pathway
Organism: Rheinheimera sp. D18 (Prokaryotes > Bacteria > other Gammaproteobacteria > Rheinheimera)
Projected from a reference pathway through KEGG orthologs, so not all of it need apply to this organism.

## Reaction sequence 1
1) Oxaloacetate + Propanoyl-CoA <=> 2-Methylcitrate. 2-Methylcitrate + CoA <=> Propanoyl-CoA + Oxaloacetate + H2O (R00931, EC 2.3.3.5). Catalysed by 2-methylcitrate synthase: E0Z06_08080.
2) 2-Methylcitrate => 2-Methyl-trans-aconitate. 2-Methylcitrate <=> 2-Methyl-trans-aconitate + H2O (R11263, EC 4.2.1.117). Catalysed by 2-methylcitrate dehydratase (2-methyl-trans-aconitate forming): acnD (E0Z06_08075).
3) 2-Methyl-trans-aconitate <=> (Z)-But-2-ene-1,2,3-tricarboxylate (R11264, EC 5.3.3.-). Catalysed by 2-methylaconitate isomerase: prpF (E0Z06_08070).
4) (Z)-But-2-ene-1,2,3-tricarboxylate <=> (2S,3R)-3-Hydroxybutane-1,2,3-tricarboxylate. (2S,3R)-3-Hydroxybutane-1,2,3-tricarboxylate <=> (Z)-But-2-ene-1,2,3-tricarboxylate + H2O (R04425, EC 4.2.1.99). Catalysed by aconitate hydratase 2 / 2-methylisocitrate dehydratase: acnB (E0Z06_02770).
5) (2S,3R)-3-Hydroxybutane-1,2,3-tricarboxylate <=> Succinate. (2S,3R)-3-Hydroxybutane-1,2,3-tricarboxylate <=> Pyruvate + Succinate (R00409, EC 4.1.3.30). Catalysed by methylisocitrate lyase: prpB (E0Z06_08085).
6) Succinate => Fumarate. Quinone + Succinate <=> Hydroquinone + Fumarate (R02164, EC 1.3.5.1). Catalysed by succinate dehydrogenase flavoprotein subunit: E0Z06_08340; succinate dehydrogenase iron-sulfur subunit: E0Z06_08335; succinate dehydrogenase cytochrome b subunit: sdhC (E0Z06_08350); succinate dehydrogenase membrane anchor subunit: sdhD (E0Z06_08345).
7) Fumarate => (S)-Malate. (S)-Malate <=> Fumarate + H2O (R01082, EC 4.2.1.2). Catalysed by fumarate hydratase, class I: E0Z06_06430; fumarate hydratase, class II: E0Z06_01400.
8) (S)-Malate => Oxaloacetate. (S)-Malate + NAD+ <=> Oxaloacetate + NADH + H+ (R00342, EC 1.1.1.37). Catalysed by malate dehydrogenase: E0Z06_01600.

## Further reactions
* Propenoyl-CoA <=> 3-Hydroxypropionyl-CoA. 3-Hydroxypropionyl-CoA <=> Propenoyl-CoA + H2O (R03045, EC 4.2.1.17). Catalysed by 3-hydroxyacyl-CoA dehydrogenase / enoyl-CoA hydratase / 3-hydroxybutyryl-CoA epimerase: fadJ (E0Z06_08640); 3-hydroxyacyl-CoA dehydrogenase / enoyl-CoA hydratase / 3-hydroxybutyryl-CoA epimerase / enoyl-CoA isomerase: fadB (E0Z06_00095).
* 3-Oxopropanoate => Acetyl-CoA. 3-Oxopropanoate + CoA + NAD+ <=> Acetyl-CoA + CO2 + NADH + H+ (R00705, EC 1.2.1.18, 1.2.1.27). Catalysed by malonate-semialdehyde dehydrogenase (acetylating) / methylmalonate-semialdehyde dehydrogenase: E0Z06_05785.
* 3-Oxopropanoate => Acetyl-CoA. 3-Oxopropanoate + CoA + NADP+ <=> Acetyl-CoA + CO2 + NADPH + H+ (R00706, EC 1.2.1.18). Catalysed by malonate-semialdehyde dehydrogenase (acetylating) / methylmalonate-semialdehyde dehydrogenase: E0Z06_05785.
* Propanoyl-CoA <=> Propionyladenylate. Propionyladenylate + CoA <=> AMP + Propanoyl-CoA (R00926, EC 6.2.1.1, 6.2.1.17). Catalysed by acetyl-CoA synthetase: acs (E0Z06_08230); propionyl-CoA synthetase: E0Z06_04090.
* Propionyladenylate <=> Propanoate. ATP + Propanoate <=> Diphosphate + Propionyladenylate (R01354, EC 6.2.1.1, 6.2.1.17). Catalysed by acetyl-CoA synthetase: acs; propionyl-CoA synthetase: E0Z06_04090.
* Thiamin diphosphate + 2-Oxobutanoate => 2-(alpha-Hydroxypropyl)thiamine diphosphate. 2-Oxobutanoate + Thiamin diphosphate <=> 2-(alpha-Hydroxypropyl)thiamine diphosphate + CO2 (R10996, EC 1.2.4.4). Catalysed by 2-oxoisovalerate dehydrogenase E1 component subunit alpha: E0Z06_07225; 2-oxoisovalerate dehydrogenase E1 component subunit beta: E0Z06_07230; 2-oxoisovalerate dehydrogenase E1 component: E0Z06_06895.
* 2-(alpha-Hydroxypropyl)thiamine diphosphate + Enzyme N6-(lipoyl)lysine <=> Enzyme N6-(S-propyldihydrolipoyl)lysine + Thiamin diphosphate (R10997, EC 1.2.4.4). Catalysed by 2-oxoisovalerate dehydrogenase E1 component subunit alpha: E0Z06_07225; 2-oxoisovalerate dehydrogenase E1 component subunit beta: E0Z06_07230; 2-oxoisovalerate dehydrogenase E1 component: E0Z06_06895.
* Enzyme N6-(S-propyldihydrolipoyl)lysine => Enzyme N6-(dihydrolipoyl)lysine + Propanoyl-CoA. Propanoyl-CoA + Enzyme N6-(dihydrolipoyl)lysine <=> CoA + Enzyme N6-(S-propyldihydrolipoyl)lysine (R10998, EC 2.3.1.168). Catalysed by 2-oxoisovalerate dehydrogenase E2 component (dihydrolipoyl transacylase): E0Z06_07235.
* Enzyme N6-(dihydrolipoyl)lysine => Enzyme N6-(lipoyl)lysine. Enzyme N6-(dihydrolipoyl)lysine + NAD+ <=> Enzyme N6-(lipoyl)lysine + NADH + H+ (R07618, EC 1.8.1.4). Catalysed by dihydrolipoyl dehydrogenase: lpdA (E0Z06_02705).
* Acetyl-CoA => Malonyl-CoA. ATP + Acetyl-CoA + HCO3- <=> ADP + Orthophosphate + Malonyl-CoA (R00742, EC 6.4.1.2). Catalysed by acetyl-CoA carboxylase, biotin carboxylase subunit: accC (E0Z06_12385); acetyl-CoA carboxylase carboxyl transferase subunit alpha: accA (E0Z06_11440); acetyl-CoA carboxylase carboxyl transferase subunit beta: E0Z06_04980; acetyl-CoA carboxylase biotin carboxyl carrier protein: E0Z06_12380.
* (S)-Methylmalonate semialdehyde => Propanoyl-CoA. (S)-Methylmalonate semialdehyde + CoA + NAD+ <=> Propanoyl-CoA + CO2 + NADH + H+ (R00935, EC 1.2.1.27). Catalysed by malonate-semialdehyde dehydrogenase (acetylating) / methylmalonate-semialdehyde dehydrogenase: E0Z06_05785.
* Succinate <=> Succinyl-CoA. ATP + Succinate + CoA <=> ADP + Orthophosphate + Succinyl-CoA (R00405, EC 6.2.1.5). Catalysed by succinyl-CoA synthetase alpha subunit: sucD (E0Z06_08315); succinyl-CoA synthetase beta subunit: E0Z06_08320.
* Methylglyoxal => Hydroxyacetone. Methylglyoxal + NADPH + H+ <=> Hydroxyacetone + NADP+ (R02528, EC 1.1.1.-). Catalysed by NADP-dependent alcohol dehydrogenase: E0Z06_03185.

## Compounds on the reference map, across all species
Acetyl-CoA; Succinate; Thiamin diphosphate; Malonyl-CoA; Succinyl-CoA; beta-Alanine; Propanoyl-CoA; 2-Oxobutanoate; Glycerone phosphate; Propanoate; (S)-Lactate; 3-Oxopropanoate; (S)-Lactaldehyde; Propanal; Acrylic acid; Methylglyoxal; Propane-1,2-diol; (S)-Methylmalonyl-CoA; Propynoate; Lactoyl-CoA; Propenoyl-CoA; 3-Hydroxypropanoate; (R)-Methylmalonyl-CoA; Methylmalonate; 2-Methylcitrate; beta-Alanyl-CoA; Propanoyl phosphate; (Z)-But-2-ene-1,2,3-tricarboxylate; (2S,3R)-3-Hydroxybutane-1,2,3-tricarboxylate; Hydroxyacetone; 3-Hydroxypropionyl-CoA; Propane-1-ol; Propionyladenylate; 2-Hydroxybutanoic acid; 3-Oxopropionyl-CoA; (S)-Methylmalonate semialdehyde; Enzyme N6-(lipoyl)lysine; Enzyme N6-(dihydrolipoyl)lysine; 2-(alpha-Hydroxypropyl)thiamine diphosphate; Enzyme N6-(S-propyldihydrolipoyl)lysine; 2-Methyl-trans-aconitate

The pathway described above: Propanoate metabolism - Rheinheimera sp. D18
KEGG pathway rhh00640
Class: Metabolism > Carbohydrate metabolism

## Modules complete in this genome
* Methylcitrate cycle (M00982)

## Related pathways
* Glycolysis / Gluconeogenesis; Citrate cycle (TCA cycle); Glycine, serine and threonine metabolism; Cysteine and methionine metabolism; Valine, leucine and isoleucine degradation; beta-Alanine metabolism; Pyruvate metabolism; C5-Branched dibasic acid metabolism; Pantothenate and CoA biosynthesis
